Organism: Limisphaera ngatamarikiensis. Proteins placed by automatic annotation (unreviewed entries).

Member: D-alanine--D-alanine ligase (EC 6.3.2.4). Genes: ddl (G4L39_04795, A0A6M1RVB8)
  2 D-alanine + ATP = D-alanyl-D-alanine + ADP + phosphate + H(+) [RHEA:11224]
Member: UDP-N-acetylmuramate dehydrogenase (EC 1.3.1.98). Genes: murB (G4L39_04790, A0A6M1RTJ9)
  UDP-N-acetyl-alpha-D-muramate + NADP(+) = UDP-N-acetyl-3-O-(1-carboxyvinyl)-alpha-D-glucosamine + NADPH + H(+) [RHEA:12248]
Member: UDP-N-acetylglucosamine 1-carboxyvinyltransferase (EC 2.5.1.7). Genes: murA (G4L39_00785, A0A6M1RRK5)
  phosphoenolpyruvate + UDP-N-acetyl-alpha-D-glucosamine = UDP-N-acetyl-3-O-(1-carboxyvinyl)-alpha-D-glucosamine + phosphate [RHEA:18681]
Member: UDP-N-acetylmuramoyl-tripeptide--D-alanyl-D-alanine ligase (EC 6.3.2.10). Genes: murF (G4L39_04765, A0A6M1RGI5)
  D-alanyl-D-alanine + UDP-N-acetyl-alpha-D-muramoyl-L-alanyl-gamma-D-glutamyl-meso-2,6-diaminopimelate + ATP = UDP-N-acetyl-alpha-D-muramoyl-L-alanyl-gamma-D-glutamyl-meso-2,6-diaminopimeloyl-D-alanyl-D-alanine + ADP + phosphate + H(+) [RHEA:28374]
Member: phospho-N-acetylmuramoyl-pentapeptide-transferase (EC 2.7.8.13). Genes: mraY (G4L39_04770, A0A6M1RMP5)
  UDP-N-acetyl-alpha-D-muramoyl-L-alanyl-gamma-D-glutamyl-meso-2,6-diaminopimeloyl-D-alanyl-D-alanine + di-trans,octa-cis-undecaprenyl phosphate = di-trans,octa-cis-undecaprenyl diphospho-N-acetyl-alpha-D-muramoyl-L-alanyl-D-glutamyl-meso-2,6-diaminopimeloyl-D-alanyl-D-alanine + UMP [RHEA:28386]
Member: undecaprenyldiphospho-muramoylpentapeptide beta-N-acetylglucosaminyltransferase (EC 2.4.1.227). Genes: murG (G4L39_04785, A0A6M1S012)
  di-trans,octa-cis-undecaprenyl diphospho-N-acetyl-alpha-D-muramoyl-L-alanyl-D-glutamyl-meso-2,6-diaminopimeloyl-D-alanyl-D-alanine + UDP-N-acetyl-alpha-D-glucosamine = di-trans,octa-cis-undecaprenyl diphospho-[N-acetyl-alpha-D-glucosaminyl-(1->4)]-N-acetyl-alpha-D-muramoyl-L-alanyl-D-glutamyl-meso-2,6-diaminopimeloyl-D-alanyl-D-alanine + UDP + H(+) [RHEA:31227]
Other members. Genes: G4L39_02500 (A0A6M1RL98), murJ (G4L39_11725, A0A6M1RXJ7)

Pathway: peptidoglycan biosynthesis (cell wall biogenesis) in Limisphaera ngatamarikiensis.
